Lysine metabolism in Neisseria cinerea ATCC 14685
Subsystem of AGORA2 Neisseria cinerea ATCC 14685, a genome-scale metabolic model of Neisseria cinerea ATCC 14685, version 2.01. It holds 10 reactions and 9 genes.
Reactions are grouped by the subsystem they have in other AGORA2 strains.

1. 4-hydroxy-tetrahydrodipicolinate synthase (4HTHDS)
   L-Aspartate 4-semialdehyde + Pyruvate <=> 4-hydroxy-tetrahydrodipicolinate + H2O + H+  (cytoplasm)
   Genes: 546262.4.274.peg

2. 4-hydroxy-tetrahydrodipicolinate reductase (4HTHDR)
   4-hydroxy-tetrahydrodipicolinate + H+ + NADH <=> H2O + NAD+ + 2,3,4,5-Tetrahydrodipicolinate  (cytoplasm)
   Genes: 546262.4.727.peg

3. Dihydrodipicolinate reductase (NADPH), reversible (DHDPRyr), EC 1.3.1.26
   2,3-Dihydrodipicolinate + H+ + NADPH <=> NADP+ + 2,3,4,5-Tetrahydrodipicolinate  (cytoplasm)

4. tetrahydrodipicolinate succinylase (THDPS), EC 2.3.1.117
   H2O + Succinyl-CoA + 2,3,4,5-Tetrahydrodipicolinate => CoA + N-Succinyl-2-L-amino-6-oxoheptanedioate  (cytoplasm)
   Genes: 546262.4.1013.peg

5. succinyldiaminopimelate transaminase (SDPTA), EC 2.6.1.17
   2-Oxoglutarate + N-Succinyl-LL-2,6-diaminoheptanedioate <=> L-glutamate + N-Succinyl-2-L-amino-6-oxoheptanedioate  (cytoplasm)
   Genes: 546262.4.263_9.peg

6. Lysine biosynthesis AAA pathway 2/AcetylCoA to Lysine (ACCOALYS2)
   N2-Acetyl-L-aminoadipyl-delta-phosphate + NADPH => N2-Acetyl-L-aminoadipate semialdehyde + NADP+ + phosphate  (cytoplasm)
   Genes: g.2181.peg.438

7. N-acetyl-L,L-diaminopimelate deacetylase (DAPDA), EC 3.5.1.47
   H2O + N6-Acetyl-LL-2,6-diaminoheptanedioate <=> LL-2,6-Diaminoheptanedioate + Acetate  (cytoplasm)
   Genes: 546262.4.1486_17.peg

8. diaminopimelate epimerase (DAPE), EC 5.1.1.7
   LL-2,6-Diaminoheptanedioate <=> meso-2,6-Diaminoheptanedioate  (cytoplasm)
   Genes: g.2181.peg.755

9. diaminopimelate decarboxylase (DAPDC), EC 4.1.1.20
   meso-2,6-Diaminoheptanedioate + H+ => CO2 + L-lysine  (cytoplasm)
   Genes: g.2181.peg.136

10. succinyl-diaminopimelate desuccinylase (SDPDS), EC 3.5.1.18
   H2O + N-Succinyl-LL-2,6-diaminoheptanedioate => LL-2,6-Diaminoheptanedioate + Succinate  (cytoplasm)
   Genes: 546262.4.191.peg